L-glutamate biosynthesis via GLT pathway in Heterotrigona itama

Class: Amino-acid biosynthesis. Proteins placed by automatic annotation (unreviewed entries).

Sub-pathway: L-glutamate from 2-oxoglutarate and L-glutamine (NAD(+) route)
Step 1 of 1: glutamate synthase (NADH) (EC 1.4.1.14). Genes: MHI_LOCUS902502 (A0A6V7HKG7)
  2 L-glutamate + NAD(+) = L-glutamine + 2-oxoglutarate + NADH + H(+) [RHEA:13753]
